Glutathione biosynthesis in Thielaviopsis punctulata

Class: Sulfur metabolism. Proteins placed by automatic annotation (unreviewed entries).

Sub-pathway: glutathione from L-cysteine and L-glutamate
Step 1 of 2: glutamate--cysteine ligase (EC 6.3.2.2). Genes: TD95_003254 (A0A0F4Z8P7)
  L-cysteine + L-glutamate + ATP = gamma-L-glutamyl-L-cysteine + ADP + phosphate + H(+) [RHEA:13285]

Not placed at a step:
Other members. Genes: TD95_003431 (A0A0F4ZF05)
